Siroheme biosynthesis in Herbidospora galbida

Class: Porphyrin-containing compound metabolism. Proteins placed by automatic annotation (unreviewed entries).

Sub-pathway: sirohydrochlorin from precorrin-2
Step 1 of 1: precorrin-2 dehydrogenase (EC 1.3.1.76). Genes: cobA (FDA94_17745, A0A4U3MF17)
  precorrin-2 + NAD(+) = sirohydrochlorin + NADH + 2 H(+) [RHEA:15613]
